Pyridoxal 5'-phosphate salvage in Bursaphelenchus okinawaensis

Class: Cofactor metabolism. Proteins placed by automatic annotation (unreviewed entries).

Sub-pathway: pyridoxal 5'-phosphate from pyridoxal
Step 1 of 1: pyridoxal kinase (EC 2.7.1.35). Genes: BOKJ2_LOCUS13876 (A0A811LR95)
  pyridoxal + ATP = pyridoxal 5'-phosphate + ADP + H(+) [RHEA:10224]
  pyridoxamine + ATP = pyridoxamine 5'-phosphate + ADP + H(+) [RHEA:25104]
  pyridoxine + ATP = pyridoxine 5'-phosphate + ADP + H(+) [RHEA:25108]

Sub-pathway: pyridoxal 5'-phosphate from pyridoxine 5'-phosphate
Step 1 of 1: pyridoxal 5'-phosphate synthase (EC 1.4.3.5). Genes: BOKJ2_LOCUS12261 (A0A811LHK6)
  pyridoxine 5'-phosphate + O2 = pyridoxal 5'-phosphate + H2O2 [RHEA:15149]
  pyridoxamine 5'-phosphate + O2 + H2O = pyridoxal 5'-phosphate + H2O2 + NH4(+) [RHEA:15817]
